FAHD2B: predicted functional interactions
Reactome functional interaction network. Organism: Homo sapiens.

- FAHD2B has a predicted functional interaction (classifier score) with FAHD2A (0.96).